Organism: Methanosarcina horonobensis HB-1 = JCM 15518. Proteins placed by automatic annotation (unreviewed entries).

Other members. Genes: MSHOH_0783 (A0A0E3S9B7), MSHOH_0784 (A0A0E3SBR6), MSHOH_0785 (A0A0E3SD26), MSHOH_3118 (A0A0E3SEZ2)

Pathway: protein glycosylation (protein modification) in Methanosarcina horonobensis HB-1 = JCM 15518.
